16bestgem Nannochloropsis gaditana: L-phenylalanine degradation III
Organism: Microchloropsis gaditana
3 reactions and 18 genes.

reaction | equation | compartment | EC | gene rule | PMID
L-Phenylalanine(L-histidine):pyruvate aminotransferase | L-phenylalanine + pyruvate <=> 3-phenyl-2-oxopropanoate + L-alanine | cytosol | - | Naga_100019g9 | -
aspartate aminotransferase | L-phenylalanine + 2-oxoglutarate <=> 3-phenyl-2-oxopropanoate + L-glutamate | cytosol | - | (Naga_100041g30 and Naga_100010g40) or (Naga_100017g28) or (Naga_100010g40) or (Naga_100003g167) or (Naga_100041g30) or (Naga_100144g10) or (Naga_100063g5) or (Naga_100027g55) | -
Phenylethylalcohol:NAD+ oxidoreductase | 2-phenylethanol + NAD+ <=> H+ + phenylacetaldehyde + NADH | cytosol | - | (Naga_100041g29) or (Naga_100050g18) or (Naga_100017g5) or (Naga_100049g35 and Naga_100017g10) or (Naga_100002g151 and Naga_100641g4 and Naga_100002g152) or (Naga_100049g35) or (Naga_100641g4) or (Naga_100079g15) or (Naga_100020g47) | -